AGORA2 Clostridioides difficile ERR2221119: Glyoxylate and dicarboxylate metabolism
Organism: Clostridioides difficile ERR2221119
7 reactions and 6 genes.

1. Formate Dehydrogenase, EC 1.2.1.2
   Formate + NAD+ → CO2 + NADH  (cytosol)
   Genes: ERR2221119.contigs.RAST.CDS.556 or ERR2221119.contigs.RAST.CDS.1976

2. Glycolate oxidase, EC 1.1.3.15
   glycolate + O2 → glyoxylate + Hydrogen peroxide  (cytosol)
   Genes: ERR2221119.contigs.RAST.CDS.946 and unknown gene

3. Glyoxylate Oxidase
   glyoxylate + H2O + NAD+ → 2 H+ + NADH + oxalate(2-)  (cytosol)
   Genes: ERR2221119.contigs.RAST.CDS.416

4. Glycolate oxidase, EC 1.1.3.15
   glycolate + Ubiquinone-8 → glyoxylate + Ubiquinol-8  (cytosol)
   Genes: unknown gene and ERR2221119.contigs.RAST.CDS.946 and unknown gene

5. Glycolate oxidase, EC 1.1.3.15
   glycolate + Menaquinone 8 → glyoxylate + Menaquinol 8  (cytosol)
   Genes: unknown gene and ERR2221119.contigs.RAST.CDS.946 and unknown gene

6. Glycolate oxidase, EC 1.1.3.15
   2-Demethylmenaquinone 8 + glycolate → 2-Demethylmenaquinol 8 + glyoxylate  (cytosol)
   Genes: unknown gene and ERR2221119.contigs.RAST.CDS.946 and unknown gene

7. L(+)-tartrate dehydratase, EC 4.2.1.32
   L-tartrate → H2O + Oxaloacetate  (cytosol)
   Genes: ERR2221119.contigs.RAST.CDS.350 or ERR2221119.contigs.RAST.CDS.349